MapMan bin: Vesicle trafficking > post-Golgi trafficking > vesicle tethering > Golgin-mediated tethering > golgin (GC5/TMF)
Species: Malus domestica
Database: MapMan bin assignment (PLAZA 5.0)
Identifier: 22.3.4.10.6
Parent bin: Vesicle trafficking > post-Golgi trafficking > vesicle tethering > Golgin-mediated tethering

Genes assigned to this bin (2):
- MD09G1208900
- MD17G1190500
